Glutathione metabolism in Paenibacillus thalictri

Class: Sulfur metabolism. Proteins placed by automatic annotation (unreviewed entries).

Member: glutathione gamma-glutamate hydrolase (EC 3.4.19.13); gamma-glutamyltransferase (EC 2.3.2.2). Genes: ggt (EYB31_32515, A0A4Q9DJH8)
  an S-substituted glutathione + H2O = an S-substituted L-cysteinylglycine + L-glutamate [RHEA:59468]
  glutathione + H2O = L-cysteinylglycine + L-glutamate [RHEA:28807]
  an N-terminal (5-L-glutamyl)-[peptide] + an alpha-amino acid = 5-L-glutamyl amino acid + an N-terminal L-alpha-aminoacyl-[peptide] [RHEA:23904]
